# Integrated stress response (ISR) signaling pathway - Wohlfahrtiimonas chitiniclastica
KEGG pathway wcn04156
Organism: Wohlfahrtiimonas chitiniclastica (Prokaryotes > Bacteria > other Gammaproteobacteria > Wohlfahrtiimonas)
Genes are placed on KEGG's reference pathway by orthology. The organism may not use every step.
Class: Cellular Processes > Cell growth and death

## Genes
* htpG (PE074_08315): molecular chaperone HtpG [K04079]
* PE074_02285: tRNA-Met [K14230]
* PE074_06460: tRNA-Ile [K14230]
* PE074_08565: tRNA-Ile [K14230]
* PE074_09310: tRNA-Met [K14230]
* dnaK (PE074_04395): molecular chaperone DnaK [K04043]
* groL (PE074_01980): chaperonin GroEL [K04077; EC 5.6.1.7]
